Metabolic network rhea_PSEPK of Pseudomonas putida (strain ATCC 47054 / DSM 6125 / CFBP 8728 / NCIMB 11950 / KT2440): one group of reactions.

- cyclic pyranopterin monophosphate synthase: (8S)-3',8-cyclo-7,8-dihydroguanosine 5'-triphosphate <=> cyclic pyranopterin phosphate + diphosphate [generic compartment 1]. Genes: PP_1292
- 2-C-methyl-D-erythritol 2,4-cyclodiphosphate synthase: CMP + 2-C-methyl-D-erythritol 2,4-cyclic diphosphate <=> 4-CDP-2-C-methyl-D-erythritol 2-phosphate [generic compartment 1]. Genes: PP_1618

Group: Lyases: phosphorus-oxygen lyases (EC 4.6)
